Malonyl-CoA biosynthesis in Leuconostoc mesenteroides subsp. mesenteroides ATCC 8293

Class: Lipid metabolism. Proteins placed by automatic annotation (unreviewed entries).

Sub-pathway: malonyl-CoA from acetyl-CoA
Step 1 of 1: biotin carboxylase (EC 6.3.4.14). Genes: LEUM_0317 (Q03ZD0)
  N(6)-biotinyl-L-lysyl-[protein] + hydrogencarbonate + ATP = N(6)-carboxybiotinyl-L-lysyl-[protein] + ADP + phosphate + H(+) [RHEA:13501]
Step 1 of 1: acetyl-CoA carboxytransferase (EC 2.1.3.15). Genes: LEUM_0319 (Q03ZC8)
  N(6)-carboxybiotinyl-L-lysyl-[protein] + acetyl-CoA = N(6)-biotinyl-L-lysyl-[protein] + malonyl-CoA [RHEA:54728]
